# Protein modification > glycosylation > N-linked glycosylation > paucimannosidic N-glycan formation > beta-N-acetylhexosaminidase (HEXO)

Organism: Spirodela polyrhiza
Source: MapMan bin assignment (MapMan store resource 545)

Genes assigned to this bin (3):
- spipo13g0016200
- spipo23g0026200
- spipo2g0065000

Identifier: 18.1.1.7.1
Parent bin: Protein modification > glycosylation > N-linked glycosylation > paucimannosidic N-glycan formation
